# Cell wall organisation > sporopollenin > biosynthesis > acyl-CoA synthetase (ACS5)

Organism: Medicago truncatula
Source: MapMan bin assignment (PLAZA 5.0)

Genes assigned to this bin (1):
- Medtr3g460770

Identifier: 21.8.1.3
Parent bin: Cell wall organisation > sporopollenin > biosynthesis
